Organism: Calditerrivibrio nitroreducens DSM 19672. Proteins placed by automatic annotation (unreviewed entries).

Sub-pathway: XMP from IMP
Step 1 of 1: IMP dehydrogenase (EC 1.1.1.205). Genes: guaB (Calni_0135, E4TIU4)
  IMP + NAD(+) + H2O = XMP + NADH + H(+) [RHEA:11708]

Pathway: XMP biosynthesis via de novo pathway (purine metabolism) in Calditerrivibrio nitroreducens DSM 19672.
